7-cyano-7-deazaguanine biosynthesis in Paenibacillus herberti

Class: Purine metabolism. Proteins placed by automatic annotation (unreviewed entries).

Member: 6-carboxytetrahydropterin synthase (EC 4.1.2.50). Genes: queD (CGZ75_18785, A0A229NYF7)
  7,8-dihydroneopterin 3'-triphosphate + H2O = 6-carboxy-5,6,7,8-tetrahydropterin + triphosphate + acetaldehyde + 2 H(+) [RHEA:27966]
Member: 7-carboxy-7-deazaguanine synthase (EC 4.3.99.3). Genes: queE (CGZ75_18790, A0A229NYZ7)
  6-carboxy-5,6,7,8-tetrahydropterin + H(+) = 7-carboxy-7-carbaguanine + NH4(+) [RHEA:27974]
Member: 7-cyano-7-deazaguanine synthase (EC 6.3.4.20). Genes: queC (CGZ75_18780, A0A229NZ20)
  7-carboxy-7-carbaguanine + NH4(+) + 2 ATP = 7-cyano-7-carbaguanine + 2 AMP + 2 diphosphate + 2 H(+) [RHEA:27982]
